Hexose metabolism in Asticcacaulis biprosthecium C19

Class: Carbohydrate metabolism. Proteins placed by automatic annotation (unreviewed entries).

Member: aldose 1-epimerase (EC 5.1.3.3). Genes: ABI_15710 (F4QJE8), ABI_23340 (F4QNL4)
  alpha-D-glucose = beta-D-glucose [RHEA:10264]
